5-phospho-alpha-D-ribose 1-diphosphate biosynthesis in Paraburkholderia lacunae

Class: Metabolic intermediate biosynthesis. Proteins placed by automatic annotation (unreviewed entries).

Sub-pathway: 5-phospho-alpha-D-ribose 1-diphosphate from D-ribose 5-phosphate (route I)
Step 1 of 1: ribose-phosphate diphosphokinase (EC 2.7.6.1). Genes: prs (DLM46_04485, A0A370NF40)
  D-ribose 5-phosphate + ATP = 5-phospho-alpha-D-ribose 1-diphosphate + AMP + H(+) [RHEA:15609]

Sub-pathway: 5-phospho-alpha-D-ribose 1-diphosphate from D-ribose 5-phosphate (route II)
Step 3 of 3: ribose 1,5-bisphosphate phosphokinase (EC 2.7.4.23). Genes: phnN (DLM46_09765, A0A370NC23)
  alpha-D-ribose 1,5-bisphosphate + ATP = 5-phospho-alpha-D-ribose 1-diphosphate + ADP [RHEA:20109]
